One subsystem of 9755 (GEMsforTrophicLevels), a genome-scale metabolic model of Physeter macrocephalus: 31 reactions and 29 genes.

1. HMR_8378, EC 2.4.1.109
   dolichyl-phosphate + H+ + O-D-mannosylprotein <=> [protein]-L-serine + dolichyl-phosphate-D-mannose  (cytosol)
   Genes: POMT1 or POMT2

2. HMR_8379, EC 2.4.1.198
   PI pool + UDP-N-acetylglucosamine => H+ + N-acetyl-D-glucosaminylphosphatidylinositol + UDP  (cytosol)
   Genes: (PIGA and PIGC and PIGH and PIGQ) or ENSPCTG00005001147 or ENSPCTG00005001150 or ENSPCTG00005002636 or PYURF or HERC3 or LOC102977709

3. HMR_8380, EC 3.5.1.89
   H2O + N-acetyl-D-glucosaminylphosphatidylinositol => 6-(alpha-D-glucosaminyl)-1-phosphatidyl-1D-myo-inositol + acetate  (cytosol)
   Genes: PIGL

4. HMR_8381, EC 2.3.-.-
   6-(alpha-D-glucosaminyl)-1-phosphatidyl-1D-myo-inositol + palmitoyl-CoA => CoA + glucosaminyl-acylphosphatidylinositol  (cytosol)
   Genes: PIGW

5. HMR_7185, EC 2.4.1.198
   PI pool + UDP-N-acetylglucosamine => H+ + N-acetyl-D-glucosaminylphosphatidylinositol + UDP  (endoplasmic reticulum)
   Genes: (PIGA and PIGC and PIGH and PIGQ) or ENSPCTG00005001147 or ENSPCTG00005001150 or ENSPCTG00005002636 or PYURF or HERC3 or LOC102977709

6. HMR_7186, EC 3.5.1.89
   H2O + N-acetyl-D-glucosaminylphosphatidylinositol => 6-(alpha-D-glucosaminyl)-1-phosphatidyl-1D-myo-inositol + acetate  (endoplasmic reticulum)
   Genes: PIGL

7. HMR_7188, EC 3.1.4.50
   6-(alpha-D-glucosaminyl)-1-phosphatidyl-1D-myo-inositol + H2O => 6-(alpha-D-glucosaminyl)-1D-myo-inositol + 2 H+ + phosphatidate-LD-PI pool  (endoplasmic reticulum)
   Genes: GPLD1

8. HMR_7187, EC 2.3.-.-
   6-(alpha-D-glucosaminyl)-1-phosphatidyl-1D-myo-inositol + palmitoyl-CoA => CoA + glucosaminyl-acylphosphatidylinositol  (endoplasmic reticulum)
   Genes: PIGW

9. HMR_8383, EC 2.4.1.-
   dolichyl-phosphate-D-mannose + glucosaminyl-acylphosphatidylinositol => dolichyl-phosphate + H+ + mgacpail heparan sulfate  (endoplasmic reticulum)
   Genes: PIGX

10. HMR_8384, EC 2.4.1.-
   dolichyl-phosphate-D-mannose + mgacpail heparan sulfate => dolichyl-phosphate + H+ + m2gacpail heparan sulfate  (endoplasmic reticulum)
   Genes: PIGV

11. HMR_8385, EC 2.4.1.-
   dolichyl-phosphate-D-mannose + m2gacpail heparan sulfate => dolichyl-phosphate + H+ + m3gacpail heparan sulfate  (endoplasmic reticulum)
   Genes: PIGB

12. HMR_8393
   m3gacpail heparan sulfate + PE-LD pool => 1,2-diacylglycerol-LD-PE pool + em3gacpail heparan sulfate  (endoplasmic reticulum)
   Genes: PIGG or PIGF or PIGO

13. HMR 8395
   em3gacpail heparan sulfate + PE-LD pool => 1,2-diacylglycerol-LD-PE pool + emem2gacpail heparan sulfate  (endoplasmic reticulum)
   Genes: PIGG or PIGF

14. HMR 8399, EC 2.7.-.-
   emem2gacpail heparan sulfate + PE-LD pool => 1,2-diacylglycerol-LD-PE pool + gpi heparan sulfate  (endoplasmic reticulum)
   Genes: PIGN

15. HMR_8404
   glycophosphatidylinositol-(GPI)-anchored-protein-precursor + gpi heparan sulfate => gpi_prot heparan sulfate + gpi_sig  (endoplasmic reticulum)
   Genes: PIGU and PIGS and PIGT and GPAA1 and PIGK

16. HMR_8405, EC 3.1.-.-
   gpi_prot heparan sulfate + H2O => dgpi_prot heparan sulfate + H+ + palmitate  (endoplasmic reticulum)
   Genes: PGAP1

17. HMR 8397, EC 2.7.-.-
   em3gacpail heparan sulfate + PE-LD pool => 1,2-diacylglycerol-LD-PE pool + em2emgacpail heparan sulfate  (endoplasmic reticulum)
   Genes: PIGN

18. HMR_8390, EC 2.4.1.-
   dolichyl-phosphate-D-mannose + em2emgacpail heparan sulfate => dolichyl-phosphate + H+ + mem2emgacpail heparan sulfate  (endoplasmic reticulum)
   Genes: ENSPCTG00005003427

19. HMR_8407
   glycophosphatidylinositol-(GPI)-anchored-protein-precursor + mem2emgacpail heparan sulfate => gpi_sig + mem2emgacpail_prot heparan sulfate  (endoplasmic reticulum)
   Genes: PIGU and PIGS and PIGT and GPAA1 and PIGK

20. HMR_8398
   em2emgacpail heparan sulfate + PE-LD pool => 1,2-diacylglycerol-LD-PE pool + gpi heparan sulfate  (endoplasmic reticulum)
   Genes: PIGG or PIGF

21. HMR_8402
   em2emgacpail heparan sulfate + glycophosphatidylinositol-(GPI)-anchored-protein-precursor => em2emgacpail_prot heparan sulfate + gpi_sig  (endoplasmic reticulum)
   Genes: PIGU and PIGS and PIGT and GPAA1 and PIGK

22. HMR_8403, EC 3.1.-.-
   em2emgacpail_prot heparan sulfate + H2O => dem2emgacpail_prot heparan sulfate + H+ + palmitate  (endoplasmic reticulum)
   Genes: PGAP1

23. HMR_8394, EC 2.7.-.-
   m3gacpail heparan sulfate + PE-LD pool => 1,2-diacylglycerol-LD-PE pool + m2emgacpail heparan sulfate  (endoplasmic reticulum)
   Genes: PIGN

24. HMR_8389, EC 2.4.1.-
   dolichyl-phosphate-D-mannose + m2emgacpail heparan sulfate => dolichyl-phosphate + H+ + m3emgacpail heparan sulfate  (endoplasmic reticulum)
   Genes: ENSPCTG00005003427

25. HMR_8401
   m3emgacpail heparan sulfate + PE-LD pool => 1,2-diacylglycerol-LD-PE pool + mem2emgacpail heparan sulfate  (endoplasmic reticulum)
   Genes: PIGG or PIGF or PIGO

26. HMR_8396
   m2emgacpail heparan sulfate + PE-LD pool => 1,2-diacylglycerol-LD-PE pool + em2emgacpail heparan sulfate  (endoplasmic reticulum)
   Genes: PIGG or PIGF or PIGO

27. HMR_8406
   glycophosphatidylinositol-(GPI)-anchored-protein-precursor + m3gacpail heparan sulfate => gpi_sig + m3gacpail_prot heparan sulfate  (endoplasmic reticulum)
   Genes: PIGU and PIGS and PIGT and GPAA1 and PIGK

28. HMR_8392, EC 2.7.-.-
   m2gacpail heparan sulfate + PE-LD pool => 1,2-diacylglycerol-LD-PE pool + memgacpail heparan sulfate  (endoplasmic reticulum)
   Genes: PIGN

29. HMR_8388, EC 2.4.1.-
   dolichyl-phosphate-D-mannose + memgacpail heparan sulfate => dolichyl-phosphate + H+ + m2emgacpail heparan sulfate  (endoplasmic reticulum)
   Genes: PIGB

30. HMR_8391, EC 2.7.-.-
   mgacpail heparan sulfate + PE-LD pool => 1,2-diacylglycerol-LD-PE pool + emgacpail heparan sulfate  (endoplasmic reticulum)
   Genes: PIGN

31. HMR_8387, EC 2.4.1.-
   dolichyl-phosphate-D-mannose + emgacpail heparan sulfate => dolichyl-phosphate + H+ + memgacpail heparan sulfate  (endoplasmic reticulum)
   Genes: PIGV

Subsystem: Glycosylphosphatidylinositol (GPI)-anchor biosynthesis